Glycosphingolipid biosynthesis - ganglio series - Tauraco erythrolophus (red-crested turaco)
KEGG pathway teo00604
Organism: Tauraco erythrolophus (red-crested turaco) (Eukaryotes > Animals > Birds > other Neoaves)
Derived from the reference map by orthology, which does not show that the pathway is active here.
Only part of this genome's gene assignments is listed here.
Class: Metabolism > Glycan biosynthesis and metabolism

[Glycosphingolipid biosynthesis, ganglio series, LacCer => GT3 (module M00069, complete in this genome)]
1) Lactosylceramide => GM3. CMP-N-acetylneuraminate + Lactosylceramide <=> CMP + GM3 (R05937, EC 2.4.3.9). Catalysed by lactosylceramide alpha-2,3-sialyltransferase (sialyltransferase 9): ST3GAL5 (104380204).
2) GM3 => GD3. CMP-N-acetylneuraminate + GM3 <=> CMP + GD3 (R05940, EC 2.4.3.8). Catalysed by alpha-N-acetylneuraminate alpha-2,8-sialyltransferase (sialyltransferase 8A): ST8SIA1 (104372828).
3) GD3 => GT3. CMP-N-acetylneuraminate + GD3 <=> CMP + GT3 (R05947, EC 2.4.3.8). Catalysed by alpha-N-acetylneuraminate alpha-2,8-sialyltransferase (sialyltransferase 8A): ST8SIA1.

[Further reactions]
Asialo-GM1 => GM1b. CMP-N-acetylneuraminate + Asialo-GM1 <=> CMP + GM1b (R05957, EC 2.4.3.2). Catalysed by beta-galactoside alpha-2,3-sialyltransferase (sialyltransferase 4A): ST3GAL1 (104376213).
GM1b => GD1a. CMP-N-acetylneuraminate + GM1b <=> CMP + GD1a (R05959, EC 2.4.3.7). Catalysed by N-acetylgalactosaminide alpha-2,6-sialyltransferase (sialyltransferase 7D): ST6GALNAC4 (104379391); N-acetylgalactosaminide alpha-2,6-sialyltransferase (sialyltransferase 7E): ST6GALNAC5 (104376647); N-acetylgalactosaminide alpha-2,6-sialyltransferase (sialyltransferase 7F): ST6GALNAC6 (104378651).
GM1 => GD1a. CMP-N-acetylneuraminate + GM1 <=> CMP + GD1a (R05942, EC 2.4.3.2). Catalysed by beta-galactoside alpha-2,3-sialyltransferase (sialyltransferase 4A): ST3GAL1.
GD1a => GT1aalpha. CMP-N-acetylneuraminate + GD1a <=> CMP + GT1aalpha (R05945). Catalysed by N-acetylgalactosaminide alpha-2,6-sialyltransferase (sialyltransferase 7F): ST6GALNAC6.
GM1 => GM2. GM1 + H2O <=> GM2 + D-Galactose (R06010, EC 3.2.1.23). Catalysed by beta-galactosidase: GLB1 (104380631).
GM2 => GM3. GM2 + H2O <=> GM3 + N-Acetyl-D-galactosamine (R06004, EC 3.2.1.52). Catalysed by hexosaminidase: HEXB (104370142), HEXA (104377824).
GD1b => GT1b. CMP-N-acetylneuraminate + GD1b <=> CMP + GT1b (R05949, EC 2.4.3.2). Catalysed by beta-galactoside alpha-2,3-sialyltransferase (sialyltransferase 4A): ST3GAL1.
GT1b => GQ1balpha. CMP-N-acetylneuraminate + GT1b <=> CMP + GQ1balpha (R05951). Catalysed by N-acetylgalactosaminide alpha-2,6-sialyltransferase (sialyltransferase 7F): ST6GALNAC6.

[Other genes on the map]
SLC33A1 (104384622): LOW QUALITY PROTEIN: acetyl-coenzyme A transporter 1-like [K03372; EC 2.3.1.-]

[Modules complete in this genome]
Glycosphingolipid biosynthesis, ganglio series, LacCer => GT3 (M00069)
